# Protein modification > lipidation > Glycophosphatidylinositol (GPI)-anchor addition > GPI pre-assembly > PIG-N phosphoethanolamine transferase-I

Organism: Ostreococcus lucimarinus
Source: MapMan bin assignment (Mercator4 X4, Ensembl Plants 39)

Genes assigned to this bin (1):
- OSTLU_37402 (hypothetical protein)

Identifier: 18.7.4.1.6
Parent bin: Protein modification > lipidation > Glycophosphatidylinositol (GPI)-anchor addition > GPI pre-assembly
